Lipoteichoic acid biosynthesis in Levilactobacillus suantsaii

Class: Cell wall biogenesis. Proteins placed by automatic annotation (unreviewed entries).

Member: D-alanine--[D-alanyl-carrier protein] ligase (EC 6.2.1.54). Genes: dltA (DXH47_02600, A0A4Q0VL91)
  holo-[D-alanyl-carrier protein] + D-alanine + ATP = D-alanyl-[D-alanyl-carrier protein] + AMP + diphosphate [RHEA:55132]
Other members. Genes: dltD (DXH47_02585, A0A4Q0VKE0), dltC (DXH47_02590, A0A4Q0VKX6), dltB (DXH47_02595, A0A4Q0VM27)
